Coenzyme A biosynthesis in Nocardiopsis flavescens

Class: Cofactor biosynthesis. Proteins placed by automatic annotation (unreviewed entries).

Sub-pathway: CoA from (R)-pantothenate
Step 1 of 5: pantothenate kinase (EC 2.7.1.33). Genes: coaA (SAMN05421803_103356, A0A1M6GCA5), coaX (SAMN05421803_112218, A0A1M6P2F1)
  (R)-pantothenate + ATP = (R)-4'-phosphopantothenate + ADP + H(+) [RHEA:16373]
Step 3 of 5: phosphopantothenoylcysteine decarboxylase (EC 4.1.1.36); phosphopantothenate--cysteine ligase (CTP) (EC 6.3.2.5). Genes: coaBC (SAMN05421803_13535, A0A1M6VL92)
  N-[(R)-4-phosphopantothenoyl]-L-cysteine + H(+) = (R)-4'-phosphopantetheine + CO2 [RHEA:16793]
  (R)-4'-phosphopantothenate + L-cysteine + CTP = N-[(R)-4-phosphopantothenoyl]-L-cysteine + CMP + diphosphate + H(+) [RHEA:19397]
Step 4 of 5: pantetheine-phosphate adenylyltransferase (EC 2.7.7.3). Genes: coaD (SAMN05421803_107205, A0A1M6KKB8)
  (R)-4'-phosphopantetheine + ATP + H(+) = 3'-dephospho-CoA + diphosphate [RHEA:19801]
Step 5 of 5: dephospho-CoA kinase (EC 2.7.1.24). Genes: coaE (SAMN05421803_104277, A0A1M6HRJ5)
  3'-dephospho-CoA + ATP = ADP + CoA + H(+) [RHEA:18245]
